A KEGG organism pathway
Organism: Lottia gigantea (owl limpet) (Eukaryotes > Animals > other Protostomes > Mollusks)
Genes are placed on KEGG's reference pathway by orthology. The organism may not use every step.

Reaction sequence 1
Step 1: Propanoyl-CoA => (S)-Methylmalonyl-CoA. ATP + Propanoyl-CoA + HCO3- <=> ADP + Orthophosphate + (S)-Methylmalonyl-CoA (R01859, EC 6.4.1.3). Catalysed by propionyl-CoA carboxylase alpha subunit: LOTGIDRAFT_138757; propionyl-CoA carboxylase beta subunit: LOTGIDRAFT_116228.
Step 2: (S)-Methylmalonyl-CoA <=> (R)-Methylmalonyl-CoA. (R)-Methylmalonyl-CoA <=> (S)-Methylmalonyl-CoA (R02765, EC 5.1.99.1). Catalysed by methylmalonyl-CoA/ethylmalonyl-CoA epimerase: LOTGIDRAFT_140877.
Step 3: (R)-Methylmalonyl-CoA <=> Succinyl-CoA (R00833, EC 5.4.99.2). Catalysed by methylmalonyl-CoA mutase: LOTGIDRAFT_227052.

Reaction sequence 2 (genes listed for only part of it)
Step 1: Propanoyl-CoA <=> Propenoyl-CoA. Electron-transferring flavoprotein + Propanoyl-CoA <=> Reduced electron-transferring flavoprotein + Propenoyl-CoA (R04432, EC 1.3.8.1). Catalysed by butyryl-CoA dehydrogenase: LOTGIDRAFT_131888. Alternatively: Propanoyl-CoA + Oxygen <=> Propenoyl-CoA + Hydrogen peroxide (R12356, EC 1.3.3.6). Catalysed by acyl-CoA oxidase: LOTGIDRAFT_105863, LOTGIDRAFT_127454, LOTGIDRAFT_159357, LOTGIDRAFT_212832.
Step 2: Propenoyl-CoA <=> 3-Hydroxypropionyl-CoA. 3-Hydroxypropionyl-CoA <=> Propenoyl-CoA + H2O (R03045, EC 4.2.1.17). Catalysed by enoyl-CoA hydratase: LOTGIDRAFT_229152; enoyl-CoA hydratase / 3-hydroxyacyl-CoA dehydrogenase / 3,2-trans-enoyl-CoA isomerase: LOTGIDRAFT_202473; enoyl-CoA hydratase / long-chain 3-hydroxyacyl-CoA dehydrogenase: LOTGIDRAFT_112349.
Step 3: 3-Hydroxypropionyl-CoA => 3-Hydroxypropanoate. 3-Hydroxypropanoate + CoA <=> 3-Hydroxypropionyl-CoA + H2O (R03158, EC 3.1.2.4). Catalysed by 3-hydroxyisobutyryl-CoA hydrolase: LOTGIDRAFT_177835.
Step 4: 3-Hydroxypropanoate <=> 3-Oxopropanoate. Reaction R01608. No gene is listed for this step.
Step 5: 3-Oxopropanoate => Acetyl-CoA. 3-Oxopropanoate + CoA + NAD+ <=> Acetyl-CoA + CO2 + NADH + H+ (R00705, EC 1.2.1.18, 1.2.1.27). Catalysed by malonate-semialdehyde dehydrogenase (acetylating) / methylmalonate-semialdehyde dehydrogenase: LOTGIDRAFT_194671. Alternatively: 3-Oxopropanoate + CoA + NADP+ <=> Acetyl-CoA + CO2 + NADPH + H+ (R00706, EC 1.2.1.18). Catalysed by malonate-semialdehyde dehydrogenase (acetylating) / methylmalonate-semialdehyde dehydrogenase: LOTGIDRAFT_194671.

Further reactions
Propanoyl-CoA <=> Propionyladenylate. Propionyladenylate + CoA <=> AMP + Propanoyl-CoA (R00926, EC 6.2.1.1, 6.2.1.17). Catalysed by acetyl-CoA synthetase: LOTGIDRAFT_128665, LOTGIDRAFT_215669; propionyl-CoA synthetase: LOTGIDRAFT_208987.
Propionyladenylate <=> Propanoate. ATP + Propanoate <=> Diphosphate + Propionyladenylate (R01354, EC 6.2.1.1, 6.2.1.17). Catalysed by acetyl-CoA synthetase: LOTGIDRAFT_128665, LOTGIDRAFT_215669; propionyl-CoA synthetase: LOTGIDRAFT_208987.
Thiamin diphosphate + 2-Oxobutanoate => 2-(alpha-Hydroxypropyl)thiamine diphosphate. 2-Oxobutanoate + Thiamin diphosphate <=> 2-(alpha-Hydroxypropyl)thiamine diphosphate + CO2 (R10996, EC 1.2.4.4). Catalysed by 2-oxoisovalerate dehydrogenase E1 component subunit alpha: LOTGIDRAFT_175510, LOTGIDRAFT_202459; 2-oxoisovalerate dehydrogenase E1 component subunit beta: LOTGIDRAFT_178544.
2-(alpha-Hydroxypropyl)thiamine diphosphate + Enzyme N6-(lipoyl)lysine <=> Enzyme N6-(S-propyldihydrolipoyl)lysine + Thiamin diphosphate (R10997, EC 1.2.4.4). Catalysed by 2-oxoisovalerate dehydrogenase E1 component subunit alpha: LOTGIDRAFT_175510, LOTGIDRAFT_202459; 2-oxoisovalerate dehydrogenase E1 component subunit beta: LOTGIDRAFT_178544.
Enzyme N6-(S-propyldihydrolipoyl)lysine => Enzyme N6-(dihydrolipoyl)lysine + Propanoyl-CoA. Propanoyl-CoA + Enzyme N6-(dihydrolipoyl)lysine <=> CoA + Enzyme N6-(S-propyldihydrolipoyl)lysine (R10998, EC 2.3.1.168). Catalysed by 2-oxoisovalerate dehydrogenase E2 component (dihydrolipoyl transacylase): LOTGIDRAFT_120617.
Enzyme N6-(dihydrolipoyl)lysine => Enzyme N6-(lipoyl)lysine. Enzyme N6-(dihydrolipoyl)lysine + NAD+ <=> Enzyme N6-(lipoyl)lysine + NADH + H+ (R07618, EC 1.8.1.4). Catalysed by dihydrolipoyl dehydrogenase: LOTGIDRAFT_219043.
beta-Alanine <=> 3-Oxopropanoate. beta-Alanine + 2-Oxoglutarate <=> 3-Oxopropanoate + L-Glutamate (R00908, EC 2.6.1.19). Catalysed by 4-aminobutyrate aminotransferase / (S)-3-amino-2-methylpropionate transaminase: LOTGIDRAFT_156617.
Acetyl-CoA => Malonyl-CoA. ATP + Acetyl-CoA + HCO3- <=> ADP + Orthophosphate + Malonyl-CoA (R00742, EC 6.4.1.2). Catalysed by acetyl-CoA carboxylase / biotin carboxylase 1: LOTGIDRAFT_199489.
Malonyl-CoA => Acetyl-CoA. Malonyl-CoA <=> Acetyl-CoA + CO2 (R00233, EC 4.1.1.9). Catalysed by malonyl-CoA decarboxylase: LOTGIDRAFT_106236.
(S)-Methylmalonyl-CoA => Propanoyl-CoA. (S)-Methylmalonyl-CoA <=> Propanoyl-CoA + CO2 (R00923, EC 4.1.1.-). Catalysed by ethylmalonyl-CoA/methylmalonyl-CoA decarboxylase: LOTGIDRAFT_116748.
(S)-Methylmalonate semialdehyde => Propanoyl-CoA. (S)-Methylmalonate semialdehyde + CoA + NAD+ <=> Propanoyl-CoA + CO2 + NADH + H+ (R00935, EC 1.2.1.27). Catalysed by malonate-semialdehyde dehydrogenase (acetylating) / methylmalonate-semialdehyde dehydrogenase: LOTGIDRAFT_194671.
Succinate <=> Succinyl-CoA. GTP + Succinate + CoA <=> GDP + Orthophosphate + Succinyl-CoA (R00432, EC 6.2.1.4). Catalysed by succinyl-CoA synthetase alpha subunit: LOTGIDRAFT_218036; succinyl-CoA synthetase beta subunit: LOTGIDRAFT_200562, LOTGIDRAFT_203895.

Compounds on the reference map, across all species
Acetyl-CoA; Oxaloacetate; Succinate; Thiamin diphosphate; Malonyl-CoA; Succinyl-CoA; beta-Alanine; Propanoyl-CoA; 2-Oxobutanoate; Glycerone phosphate; Propanoate; (S)-Lactate; 3-Oxopropanoate; (S)-Lactaldehyde; Propanal; Acrylic acid; Methylglyoxal; Propane-1,2-diol; (S)-Methylmalonyl-CoA; Propynoate; Lactoyl-CoA; Propenoyl-CoA; 3-Hydroxypropanoate; (R)-Methylmalonyl-CoA; Methylmalonate; 2-Methylcitrate; beta-Alanyl-CoA; Propanoyl phosphate; (Z)-But-2-ene-1,2,3-tricarboxylate; (2S,3R)-3-Hydroxybutane-1,2,3-tricarboxylate; Hydroxyacetone; 3-Hydroxypropionyl-CoA; Propane-1-ol; Propionyladenylate; 2-Hydroxybutanoic acid; 3-Oxopropionyl-CoA; (S)-Methylmalonate semialdehyde; Enzyme N6-(lipoyl)lysine; Enzyme N6-(dihydrolipoyl)lysine; 2-(alpha-Hydroxypropyl)thiamine diphosphate; Enzyme N6-(S-propyldihydrolipoyl)lysine; 2-Methyl-trans-aconitate

The pathway described above: Propanoate metabolism - Lottia gigantea (owl limpet)
KEGG pathway lgi00640
Class: Metabolism > Carbohydrate metabolism

Modules complete in this genome
Propanoyl-CoA metabolism, propanoyl-CoA => succinyl-CoA (M00741)

Related pathways
Glycolysis / Gluconeogenesis; Citrate cycle (TCA cycle); Glycine, serine and threonine metabolism; Cysteine and methionine metabolism; Valine, leucine and isoleucine degradation; beta-Alanine metabolism; Pyruvate metabolism; C5-Branched dibasic acid metabolism; Pantothenate and CoA biosynthesis
